Nutrient uptake > sulfur assimilation > sulfate assimilation > adenosine phosphosulfate kinase (APK)
Davidia involucrata, MapMan bin assignment (PLAZA 5.0)

Identifier: 25.2.1.2
Parent bin: Nutrient uptake > sulfur assimilation > sulfate assimilation

Genes assigned to this bin (3):
- Dinv04051
- Dinv26927
- Dinv37017
